MapMan bin: Coenzyme metabolism > tetrahydrofolate metabolism > dihydrofolate reductase
Species: Eucalyptus grandis
Database: MapMan bin assignment (PLAZA 5.0)
Identifier: 7.5.5
Parent bin: Coenzyme metabolism > tetrahydrofolate metabolism

Genes assigned to this bin (3):
- Eucgr.A01332
- LOC104448780 (putative bifunctional dihydrofolate reductase-thymidylate synthase)
- LOC104453306 (bifunctional dihydrofolate reductase-thymidylate synthase)
